AGORA2 Eggerthella lenta 28B: genome-scale metabolic model of Eggerthella lenta 28B (version 2.01)
AGORA2 reconstructs the metabolism of human-associated microbes: drafts from KBase/ModelSEED refined with the DEMETER pipeline (Heinken et al. 2023, PMID 36658342).

The model has 1142 reactions, 1160 metabolites and 1333 genes. Metabolites by compartment: cytosol 1059, extracellular space 101.

Subsystems (reactions, genes):
- Glycerophospholipid metabolism: 149, 50
- Exchange/demand reaction: 110, 210
- Transport, extracellular: 105, 128
- Fatty acid synthesis: 96, 24
- Cell wall biosynthesis: 51, 60
- Nucleotide interconversion: 49, 46
- Valine, leucine, and isoleucine metabolism: 25, 26
- Ubiquinone and other terpenoid-quinone biosynthesis: 24, 10
- Arginine and proline metabolism: 23, 46
- Folate metabolism: 22, 24
- Glycolysis/gluconeogenesis: 21, 40
- Xenobiotics metabolism: 19, 16
- Peptide metabolism: 18, 8
- Pyruvate metabolism: 17, 42
- Terpenoid backbone biosynthesis: 17, 22
- Histidine metabolism: 16, 32
- Citric acid cycle: 15, 96
- Aminosugar metabolism: 14, 34
- Methionine and cysteine metabolism: 14, 28
- Glycine, serine, alanine, and threonine metabolism: 14, 38
- Reactions with no subsystem: 14, 122
- NAD metabolism: 13, 20
- Purine catabolism: 12, 24
- Phenylalanine metabolism: 12, 26
- Flavonoid, isoflavonoid, and polyphenol metabolism: 12, 12
- Pentose phosphate pathway: 12, 24
- CoA synthesis: 11, 22
- Purine synthesis: 11, 20
- Vitamin B12 metabolism: 10, 6
- Pyrimidine catabolism: 10, 10
- Propanoate metabolism: 9, 24
- Tryptophan metabolism: 9, 8
- Thiamine metabolism: 9, 26
- Pyrimidine synthesis: 9, 34
- Miscellaneous: 8, 10
- Glutamate metabolism: 8, 16
- Glyoxylate and dicarboxylate metabolism: 7, 54
- Tyrosine metabolism: 7, 12
- Vitamin B6 metabolism: 7, 14
- Fructose and mannose metabolism: 7, 14
- Beta-alanine metabolism: 6, 10
- Urea cycle: 6, 20
- Alanine and aspartate metabolism: 6, 12
- Wood-Ljungdahl Pathway: 6, 0
- Heme synthesis: 6, 14
- Pentose and glucuronate interconversions: 5, 24
- Fatty acid oxidation: 5, 14
- Cholesterol metabolism: 5, 6
- Unassigned: 5, 8
- Lysine metabolism: 4, 8
- Glutathione metabolism: 4, 10
- Phenylpropanoid biosynthesis: 4, 2
- Vitamin B2 metabolism: 4, 8
- Nucleotide sugar metabolism: 3, 8
- Others: 3, 10
- Nucleotide salvage pathway: 3, 6
- Vitamin A metabolism: 3, 4
- Sulfur metabolism: 3, 12
- Starch and sucrose metabolism: 3, 4
- Zeatin biosynthesis: 2, 2
- Aminobenzoate degradation: 2, 4
- Tetrahydrobiopterin metabolism: 2, 6
- Atrazine degradation: 2, 6
- Galactose metabolism: 2, 4
- tRNA Charging: 2, 4
- Lipopolysaccharide biosynthesis: 2, 4
- Histone phosphorylation: 2, 4
- Limonene and pinene degradation: 2, 2
- ROS detoxification: 2, 4
- Carbon fixation pathways in prokaryotes: 1, 4
- Plant polysaccharide degradation: 1, 2
- Butanoate metabolism: 1, 2
- Phosphonate and phosphinate metabolism: 1, 2
- Biotin metabolism: 1, 8
- Benzoate degradation: 1, 4
- Drug metabolism: 1, 1
- Squalene and cholesterol synthesis: 1, 2
- Ascorbate and aldarate metabolism: 1, 2
- Geraniol degradation: 1, 2
- Nitrogen metabolism: 1, 2
- Arachidonic acid metabolism: 1, 2
- Naphthalene degradation: 1, 2
- Inositol phosphate metabolism: 1, 4
- Cyanoamino acid metabolism: 1, 2
- Aminophosphonate metabolism: 1, 2
- Oxidative phosphorylation: 1, 2
- Carbon fixation in photosynthetic organisms: 1, 2
- Isoquinoline alkaloid biosynthesis: 1, 2
- Selenoamino acid metabolism: 1, 4
- Taurine and hypotaurine metabolism: 1, 2
- Bile acid synthesis: 1, 2